Slk
Organism: Rattus norvegicus (translated from human by orthology)
Modification: phosphorylation

Substrates and sites (the sources may list a subunit or partner of the modifying enzyme):
- Ezr: Thr567 [PhosphoSite, REACH; PMID 23209304, 28475647]
- Msn: Thr558 [PhosphoSite]
- Slk: Thr183 [PhosphoSite, RLIMS-P; PMID 28475647]; Ser189 [PhosphoSite, RLIMS-P; PMID 28475647]